A KEGG organism pathway
Organism: Candida orthopsilosis (Eukaryotes > Fungi > Ascomycetes > Pichiomycetes)
The steps and any description are KEGG's general ones. This genome's genes are matched to them by orthology.

## Reactions
- Succinate + Quinone => Fumarate + Hydroquinone. Quinone + Succinate <=> Hydroquinone + Fumarate (R02164, EC 1.3.5.1). Catalysed by succinate dehydrogenase (ubiquinone) flavoprotein subunit: CORT_0B01340, CORT_0B09040; succinate dehydrogenase (ubiquinone) iron-sulfur subunit: CORT_0D04680; succinate dehydrogenase (ubiquinone) cytochrome b560 subunit: CORT_0A09680; succinate dehydrogenase (ubiquinone) membrane anchor subunit: CORT_0B09550, CORT_0F00350.
- Ubiquinone + NADH + H+ => Ubiquinol + NAD+. Ubiquinone + NADH + H+ + 4 H+ <=> Ubiquinol + NAD+ + 4 H+ (R11945, EC 7.1.1.2). Catalysed by NADH dehydrogenase (ubiquinone) Fe-S protein 1: CORT_0D00780; NADH dehydrogenase (ubiquinone) Fe-S protein 2: CORT_0G03580; NADH dehydrogenase (ubiquinone) Fe-S protein 3: CORT_0B03340; NADH dehydrogenase (ubiquinone) Fe-S protein 7: CORT_0C00290; NADH dehydrogenase (ubiquinone) Fe-S protein 8: CORT_0A01640; NADH dehydrogenase (ubiquinone) flavoprotein 1: CORT_0B05110; NADH dehydrogenase (ubiquinone) flavoprotein 2: CORT_0A12700.
- Ubiquinone + Succinate <=> Ubiquinol + Fumarate (R13223, EC 1.3.5.1). Catalysed by succinate dehydrogenase (ubiquinone) flavoprotein subunit: CORT_0B01340, CORT_0B09040; succinate dehydrogenase (ubiquinone) iron-sulfur subunit: CORT_0D04680.

## Other genes on the map
- CORT_0B11080: plasma membrane-localized protein [K03937]
- CORT_0B03890: hypothetical protein [K03938]
- CORT_0C04640: hypothetical protein [K03939]
- CORT_0H00430: hypothetical protein [K03946]
- CORT_0A00920: Mci4 NADH-ubiquinone dehydrogenase [K03949]
- CORT_0B07080: hypothetical protein [K03950]
- CORT_0A01040: hypothetical protein [K03952]
- CORT_0D07090: membrane protein [K03953]
- CORT_0A08590: Acp1 protein [K03955]
- CORT_0B04990: hypothetical protein [K03955]
- CORT_0C04480: ubiquinone oxidoreductase [K11352]
- CORT_0A06030: hypothetical protein [K11353]
- CORT_0A05370: hypothetical protein [K03959]
- CORT_0B09110: hypothetical protein [K03963]
- CORT_0B09120: hypothetical protein [K03963]
- CORT_0C05670: plasma membrane protein [K03964]
- CORT_0H02480: hypothetical protein [K03965]
- CORT_0A02700: Ymx6 NADH dehydrogenase [K03885; EC 1.6.5.9]
- CORT_0B04050: Nde1 NADH dehydrogenase [K03885; EC 1.6.5.9]
- CORT_0C03090: Rip1 ubiquinol cytochrome c-reductase [K00411; EC 7.1.1.8]
- CORT_0A09330: Cyt1 cytochrome c1 [K00413]
- CORT_0F01500: ubiquinol-cytochrome-c reductase [K00414]
- CORT_0B02160: Qcr2 ubiquinol-cytochrome-c reductase [K00415]
- CORT_0B04410: hypothetical protein [K00416]
- CORT_0F01850: Qcr7 ubiquinol-cytochrome-c reductase, subunit 7 [K00417]
- CORT_0B05140: Qcr8 ubiquinol cytochrome c reductase [K00418]
- CORT_0E00840: Qcr9 ubiquinol cytochrome c reductase [K00419]
- CORT_0B05000: Qcr10 protein [K00420]
- CORT_0F01740: Cox10 protein [K02257; EC 2.5.1.141]
- CORT_0A04240: Cox5 cytochrome oxidase subunit V [K02263]
- CORT_0A10820: Cox6 cytochrome c oxidase [K02264]
- CORT_0A07060: Cox4 cytochrome c oxidase subunit IV [K02265]
- CORT_0A07090: Cox13 cytochrome c oxidase [K02266]
- CORT_0H02420: Cox12 protein [K02267]
- CORT_0A09130: Cox9 subunit VIIa of cytochrome c oxidase [K02269]
- CORT_0B04160: Cox7 cytochrome c oxidase [K02269]
- CORT_0A09140: Cox8 cytochrome c oxidase [K02272]
- CORT_0E01780: Cox11 cytochrome oxidase assembly protein [K02258]
- CORT_0F03890: Cox15 cytochrome oxidase assembly protein [K02259; EC 1.17.99.9]
- CORT_0A13130: Cox17 copper metallochaperone [K02260]
- CORT_0C06850: Cyc1 cytochrome c [K08738]
- CORT_0B06550: Atp1 ATP synthase alpha subunit [K02132]
- CORT_0E02270: Atp2 F1 beta subunit of F1F0 ATPase complex [K02133; EC 7.1.2.2]
- CORT_0A03160: Atp3 F1-ATP synthase complex subunit [K02136]
- CORT_0D00370: subunit of the mitochondrial F1F0 ATP synthase [K02134]
- CORT_0H02590: hypothetical protein [K02135]
- CORT_0D06910: Atp5 F0-ATP synthase FO subunit B [K02137]
- CORT_0B05340: Atp4 F0-ATP synthase subunit 4 [K02127]
- CORT_0A08030: Atp7 subunit of the F1F0-ATPase complex [K02138]
- CORT_0E02820: Tim11 protein [K01549]
- CORT_0A00560: Atp17 mitochondrial ATPase complex subunit [K02139]
- CORT_0D01900: Atp20 mitochondrial ATP synthase [K02140]
- CORT_0B05910: Atp14 mitochondrial F1F0 ATP synthase subunit [K02141]
- CORT_0A12480: Atp18 F1F0 ATP synthase complex subunit [K02142]
- CORT_0A11040: hypothetical protein [K02143]
- CORT_0G00940: Atp19 H [K02143]
- CORT_0D07070: Tfp1 protein [K02145; EC 7.1.2.2]
- CORT_0D05450: Vma2 vacuolar H(+)-ATPase [K02147]
- CORT_0C03400: Vma5 vacuolar H(+)-ATPase [K02148]
- CORT_0B01320: Vma8 protein [K02149]
- CORT_0A00720: Vma4 hypothetical protein+ transporting ATPase E chain [K02150]
- CORT_0A10350: Vma7 subunit of the V-ATPase complex [K02151]
- CORT_0C05570: Vma10 protein [K02152]
- CORT_0D03460: Vma13 protein [K02144]
- CORT_0E03210: Vph1 vacuolar H(+)-ATPase [K02154]
- CORT_0F04430: hypothetical protein [K02154]
- CORT_0C03050: Cup5 proteolipid subunit of the vacuolar H(+)-ATPase V0 sector [K02155]
- CORT_0H01810: Vma11 protein [K02155]
- CORT_0D02740: Ppa1 protein [K03661]
- CORT_0E02380: vacuolar H+-ATPase subunit [K02146]
- CORT_0A11930: vacuolar H+ ATPase, subunit e of the V-ATPase V0 subcomplex [K02153]
- CORT_0D06440: Pma1 plasma membrane H(+)-ATPase [K01535; EC 7.1.2.1]
- CORT_0A03530: Ppa2 protein [K01507; EC 3.6.1.1]
- CORT_0C02940: Ipp1 inorganic pyrophosphatase [K01507; EC 3.6.1.1]

The pathway described above: Oxidative phosphorylation - Candida orthopsilosis
KEGG pathway cot00190
Class: Metabolism > Energy metabolism

## Modules complete in this genome
- NADH dehydrogenase (ubiquinone) Fe-S protein/flavoprotein complex, mitochondria (M00143)
- Succinate dehydrogenase (ubiquinone) (M00148)
